Carbohydrates and related molecules in Colwellia chukchiensis CGMCC1 9127
Subsystem of EMBL GEMs Colwellia chukchiensis CGMCC1 9127, a genome-scale metabolic model of Colwellia chukchiensis CGMCC1 9127. It holds 4 reactions and 4 genes.
The model file names no subsystems; reactions are grouped by the subsystem or pathway that their identifiers have in BiGG, VMH, KEGG or MetaCyc, so a group may be only a fragment of its pathway.

1. Aldehyde dehydrogenase  propanal  NAD (ALDD3)
   H2O + NAD+ + Propanal → 2 H+ + NADH + Propionate (n-C3:0)  (cytosol)
   Genes: WP_085283021.1

2. FORAMD, EC 3.5.1.49
   H2O + Formamide → Formate + Ammonium  (cytosol)
   Genes: WP_085284333.1 or WP_085285761.1

3. Glyoxalate carboligase (GLXCBL), EC 4.1.1.47
   2 Glyoxylate + H+ → CO2 + 2 Hydroxy 3 oxopropanoate  (cytosol)

4. 2 hydroxy 3 oxopropionate reductase  NAD (HOXPRx), EC 1.1.1, 1.1.1.60
   (R)-Glycerate + NAD+ ⇌ H+ + NADH + 2 Hydroxy 3 oxopropanoate  (cytosol)
   Genes: WP_085285769.1

Genes: WP_085283021.1, WP_085284333.1, WP_085285761.1, WP_085285769.1